Thiamine diphosphate biosynthesis in Candidatus Regiella insecticola LSR1

Class: Cofactor biosynthesis. Proteins placed by automatic annotation (unreviewed entries).

Sub-pathway: thiamine phosphate from 4-amino-2-methyl-5-diphosphomethylpyrimidine and 4-methyl-5-(2-phosphoethyl)-thiazole
Step 1 of 1: thiamine phosphate synthase (EC 2.5.1.3). Genes: thiE (REG_1971, E0WV56)
  2-(2-carboxy-4-methylthiazol-5-yl)ethyl phosphate + 4-amino-2-methyl-5-(diphosphooxymethyl)pyrimidine + 2 H(+) = thiamine phosphate + CO2 + diphosphate [RHEA:47848]
  4-methyl-5-(2-phosphooxyethyl)-thiazole + 4-amino-2-methyl-5-(diphosphooxymethyl)pyrimidine + H(+) = thiamine phosphate + diphosphate [RHEA:22328]
  2-[(2R,5Z)-2-carboxy-4-methylthiazol-5(2H)-ylidene]ethyl phosphate + 4-amino-2-methyl-5-(diphosphooxymethyl)pyrimidine + 2 H(+) = thiamine phosphate + CO2 + diphosphate [RHEA:47844]

Sub-pathway: thiamine diphosphate from thiamine phosphate
Step 1 of 1: thiamine-phosphate kinase (EC 2.7.4.16). Genes: thiL (REG_0818, E0WS84)
  thiamine phosphate + ATP = thiamine diphosphate + ADP [RHEA:15913]

Not placed at a step:
Member: tRNA uracil 4-sulfurtransferase (EC 2.8.1.4). Genes: thiI (REG_1776, E0WUI6)
  [ThiI sulfur-carrier protein]-S-sulfanyl-L-cysteine + a uridine in tRNA + 2 reduced [2Fe-2S]-[ferredoxin] + ATP + H(+) = [ThiI sulfur-carrier protein]-L-cysteine + a 4-thiouridine in tRNA + 2 oxidized [2Fe-2S]-[ferredoxin] + AMP + diphosphate [RHEA:24176]
  [ThiS sulfur-carrier protein]-C-terminal Gly-Gly-AMP + S-sulfanyl-L-cysteinyl-[cysteine desulfurase] + AH2 = [ThiS sulfur-carrier protein]-C-terminal-Gly-aminoethanethioate + L-cysteinyl-[cysteine desulfurase] + A + AMP + 2 H(+) [RHEA:43340]
Member: phosphomethylpyrimidine synthase (EC 4.1.99.17). Genes: thiC (REG_1970, E0WV55)
  5-amino-1-(5-phospho-beta-D-ribosyl)imidazole + S-adenosyl-L-methionine = 4-amino-2-methyl-5-(phosphooxymethyl)pyrimidine + CO + 5'-deoxyadenosine + formate + L-methionine + 3 H(+) [RHEA:24840]
Member: thiazole synthase (EC 2.8.1.10). Genes: thiG (REG_1974, E0WV59)
  [ThiS sulfur-carrier protein]-C-terminal-Gly-aminoethanethioate + 2-iminoacetate + 1-deoxy-D-xylulose 5-phosphate = [ThiS sulfur-carrier protein]-C-terminal Gly-Gly + 2-[(2R,5Z)-2-carboxy-4-methylthiazol-5(2H)-ylidene]ethyl phosphate + 2 H2O + H(+) [RHEA:26297]
Other members. Genes: thiD (REG_0728, E0WS12)
